# Protein biosynthesis > ribosome biogenesis > small ribosomal subunit (SSU) > SSU processome > pre-40S ribosomal subunit nuclear assembly > MPP10 module > assembly factor (Imp3)

Organism: Lolium perenne
Source: MapMan bin assignment (PLAZA 5.0)

Genes assigned to this bin (2):
- V3.Lp_chr2_0G23290
- V3.Lp_chr5_0G10276

Identifier: 17.1.3.2.1.1.1
Parent bin: Protein biosynthesis > ribosome biogenesis > small ribosomal subunit (SSU) > SSU processome > pre-40S ribosomal subunit nuclear assembly > MPP10 module
